GMP biosynthesis in Perkinsus olseni

Class: Purine metabolism. Proteins placed by automatic annotation (unreviewed entries).

Sub-pathway: GMP from XMP (L-Gln route)
Step 1 of 1: GMP synthase (glutamine-hydrolyzing) (EC 6.3.5.2). Genes: FOZ63_004660 (A0A7J6PDB5)
  XMP + L-glutamine + ATP + H2O = GMP + L-glutamate + AMP + diphosphate + 2 H(+) [RHEA:11680]
